One subsystem of AGORA2 Blautia luti ERR1022379, a genome-scale metabolic model of Blautia luti ERR1022379, version 2.01: 4 reactions and 3 genes.

- Dimethylallyl diphosphate + Isopentenyl diphosphate -> Geranyl diphosphate + Diphosphate in the cytosol. Dimethylallyltranstransferase (EC 2.5.1.1), encoded by unknown genes and ERR1022379.contigs.RAST.CDS.2619.
- Geranyl diphosphate + Isopentenyl diphosphate -> Farnesyl diphosphate + Diphosphate in the cytosol. Geranyltranstransferase (EC 2.5.1.10), encoded by unknown genes and ERR1022379.contigs.RAST.CDS.2619 and unknown gene.
- Farnesyl diphosphate + Isopentenyl diphosphate -> 2-trans,6-trans,10-trans-geranylgeranyl diphosphate(3-) + Diphosphate in the cytosol. Farnesyltranstransferase (EC 2.5.1.29), encoded by ERR1022379.contigs.RAST.CDS.220.
- Farnesyl diphosphate + Isopentenyl diphosphate -> Diphosphate + trans,trans,cis-Geranylgeranyl diphosphate in the cytosol. Farnesyltranstransferase (Trans, Trans, Cis-Geranylgeranyl Diphosphate-Generating) (EC 2.5.1.-), encoded by ERR1022379.contigs.RAST.CDS.2329.

Genes: ERR1022379.contigs.RAST.CDS.2619, ERR1022379.contigs.RAST.CDS.220, ERR1022379.contigs.RAST.CDS.2329

Subsystem: Cholesterol metabolism